CREB phosphorylation

Organism: Sus scrofa
Source: Reactome R-SSC-199920

Inferred computationally, by protein orthology, from the curated human pathway; names of forms and residue numbers follow that pathway's proteins.

Part of: Nuclear Events (kinase and transcription factor activation); MAPK targets/ Nuclear events mediated by MAP kinases

Steps (the source gives no order):

Reaction 1: MSK1 activates ATF1
Inputs: ATP + ATF1
Outputs: ADP + phospho-ATF1
Location: nucleoplasm
Enzyme or catalyst: p-S212,S360,S376,T581-RPS6KA5, protein serine/threonine kinase activity (EC 2.7.11.-)
Where:
  phospho-ATF1: with O-phospho-L-serine at 63
  p-S212,S360,S376,T581-RPS6KA5: with O-phospho-L-serine at 376, O-phospho-L-threonine at 581, O-phospho-L-serine at 360, O-phospho-L-serine at 212
PMID: 12414794
Follows, from another pathway: ERK1/2 phosphorylates MSK1 (in NCAM signaling for neurite out-growth); p38MAPK phosphorylates MSK1 (in ERK/MAPK targets)

Reaction 2: RSK1/2/3 phosphorylates CREB at Serine 119
Inputs: ATP + CREB1
Outputs: phospho-CREB1 + ADP
Location: nucleoplasm
Enzyme or catalyst: Phospho-Ribosomal protein S6 kinase, protein serine/threonine kinase activity (EC 2.7.11.-)
Where:
  phospho-CREB1: with O-phospho-L-serine at 133
  Phospho-Ribosomal protein S6 kinase = any of p-4S,T359,T573-RPS6KA1, p-4S,T356,T570-RPS6KA2
  p-4S,T359,T573-RPS6KA1: with O-phospho-L-serine at 221, O-phospho-L-serine at 363, O-phospho-L-serine at 380, O-phospho-L-serine at 732, O-phospho-L-threonine at 359, O-phospho-L-threonine at 573
  p-4S,T356,T570-RPS6KA2: with O-phospho-L-serine at 218, O-phospho-L-serine at 360, O-phospho-L-serine at 377, O-phospho-L-serine at 730, O-phospho-L-threonine at 356, O-phospho-L-threonine at 570
PMID: 9770464
Follows, from another pathway: ERK1/2/5 activate RSK1/2/3 (in ERK/MAPK targets)

Reaction 3: MSK1 activates CREB
Inputs: ATP + CREB1
Outputs: phospho-CREB1 + ADP
Location: nucleoplasm
Enzyme or catalyst: p-S212,S360,S376,T581-RPS6KA5, protein serine/threonine kinase activity (EC 2.7.11.-)
PMID: 9687510
Follows, from another pathway: ERK1/2 phosphorylates MSK1 (in NCAM signaling for neurite out-growth); p38MAPK phosphorylates MSK1 (in ERK/MAPK targets)

Reaction 4: MAPKAPK2 phosphorylates CREB at Serine 133
Inputs: ATP + CREB1
Outputs: phospho-CREB1 + ADP
Location: nucleoplasm
Enzyme or catalyst: p-T222,S272-MAPKAPK2, protein serine/threonine kinase activity (EC 2.7.11.-)
Where:
  p-T222,S272-MAPKAPK2: with O-phospho-L-threonine at 222, O-phospho-L-serine at 272
PMID: 7551568

Members (6): ATF1, CREB1, MAPKAPK2, RPS6KA1, RPS6KA2, RPS6KA5